Organism: Nematostella vectensis. Proteins placed by automatic annotation (unreviewed entries).

Sub-pathway: sn-glycerol 3-phosphate from glycerol
Step 1 of 1: glycerol kinase (EC 2.7.1.30). Genes: NEMVEDRAFT_v1g213886 (A7SKX9)
  glycerol + ATP = sn-glycerol 3-phosphate + ADP + H(+) [RHEA:21644]

Not placed at a step:
Other members. Genes: NEMVEDRAFT_v1g146011 (A7T4V6)

Pathway: glycerol degradation via glycerol kinase pathway (polyol metabolism) in Nematostella vectensis.
